Pathway: Hormone signaling - Panthera leo (lion)
KEGG pathway plez04081
Organism: Panthera leo (lion) (Eukaryotes > Animals > Mammals > Carnivora)
The steps and any description are KEGG's general ones. This genome's genes are matched to them by orthology.
Class: Environmental Information Processing > Signaling molecules and interaction

Interactions and regulation (reference wiring, genes placed by orthology):
- TRH activates TRHR/122214827 [TRHR].
- TRHR/122214827 [TRHR] activates GNAQ group (GNAQ, GNA11, GNB1, GNB2, GNB5, GNG3, GNG4, GNG7, GNG8, GNG10, GNG11, GNG14, GNG12, GNG13, GNGT1, GNGT2, 122201058 [GNG3]).
- GNAQ group activates PLCB3 group (PLCB3, PLCB1, PLCB4, PLCB2).
- NPPA activates NPR1 and NPR3.
- NPR1 activates 3',5'-Cyclic GMP.
- 3',5'-Cyclic GMP activates PRKG1/PRKG2.
- NPR3 activates GNAI1 group (GNAI1, GNAI2, GNAI3, GNAO1, GNB1, GNB2, GNB5, GNG3, GNG4, GNG7, GNG8, GNG10, GNG11, GNG14, GNG12, GNG13, GNGT1, GNGT2, 122201058 [GNG3]).
- GNAI1 group inhibits ADCY1 group (ADCY1, ADCY2, ADCY3, ADCY4, ADCY5, ADCY6, ADCY7, ADCY8, ADCY9).
- ADCY1 group activates 3',5'-Cyclic AMP.
- 3',5'-Cyclic AMP activates PRKACA/PRKACB.
- Urodilatin activates NPR3 and NPR1.
- GHRH activates GHRHR.
- GHRHR activates GNAS group (GNAS, GNB1, GNB2, GNB5, GNG3, GNG4, GNG7, GNG8, GNG10, GNG11, GNG14, GNG12, GNG13, GNGT1, GNGT2, 122215360 [GNAS], 122201058 [GNG3]).
- GNAS group activates ADCY1 group.
- SST activates SSTR1 group (SSTR1, SSTR2, SSTR3, SSTR4, SSTR5).
- SSTR1 group activates GNAI1 group.
- GNRH1/122214949 [GNRH] activates GNRHR.
- GNRHR activates GNAQ group and GNAS group.
- CRH group (CRH, UCN, UCN2, UCN3) activates CRHR1/CRHR2.
- CRHR1/CRHR2 activates GNAQ group, GNAI1 group and GNAS group.
- NPPB activates NPR1 and NPR3.
- NPPC activates NPR2 and NPR3.
- NPR2 activates 3',5'-Cyclic GMP.
- L-Noradrenaline/L-Adrenaline activates ADRA1A/ADRA1B/ADRA1D, ADRA2A/ADRA2B/ADRA2C and ADRB1/ADRB2/ADRB3.
- ADRB1/ADRB2/ADRB3 activates GNAS group and GNAI1 group.
- ADRA2A/ADRA2B/ADRA2C activates GNAI1 group.
- ADRA1A/ADRA1B/ADRA1D activates GNAQ group.
- HCRT activates HCRTR1/HCRTR2.
- HCRTR1/HCRTR2 activates GNAQ group and GNAS group.
- PRLH activates PRLHR.
- PRLHR activates GNAQ group and GNAI1 group.
- AGT activates AGTR1.
- AGTR1 activates GNAQ group.
- HAMP inhibits SLC40A1.
- Dopamine activates DRD1/DRD5, DRD2/DRD3/DRD4 and the complex of DRD1 + DRD2.
- DRD2/DRD3/DRD4 activates GNAI1 group.
- DRD1/DRD5 activates GNAS group.
- DRD1 activates GNAQ group.
- DRD1 binds DRD2.
- GNAI1 group activates NOS1.
- OXT activates OXTR.
- OXTR activates GNAQ group.
- AVP activates AVPR1A/AVPR1B.
- AVPR1A/AVPR1B activates GNAS group.
- MCHR1/MCHR2 activates GNAQ group and GNAI1 group.
- IGF1/IGF2 activates IGF1R.
- IGF1R activates IRS1/IRS2/122210266 [IRS3].
- IRS1/IRS2/122210266 [IRS3] activates PIK3CA group (PIK3CA, PIK3CD, PIK3CB, PIK3R2, PIK3R1, 122226940 [PIK3R1_2_3]).
- INS activates INSR.
- INSR activates IRS1/IRS2/122210266 [IRS3].
- GCG activates GCGR.
- GCGR activates GNAS group and GNAQ group.
- PDYN activates OPRD1 group (OPRD1, OPRK1, OPRM1, OPRL1).
- OPRD1 group activates GNAQ group and GNAI1 group.
- TSHB/CGA activates TSHR.
- TSHR activates GNAS group and GNAQ group.
- 122206336 [GH] activates GHR.
- GHR activates JAK2.
- JAK2 activates STAT5B/122205911 [STAT5A].
- beta-Endorphin activates OPRD1 group.
- IAPP activates CALCR.
- CALCR activates GNAS group.
- EPO activates EPOR.
- EPOR activates JAK2.
- GHRL activates GHSR.
- GHSR activates GNAS group and GNAQ group.
- CGA/122200557 [FSHB] activates FSHR.
- FSHR activates GNAS group.
- 3',5'-Cyclic AMP activates RAPGEF3/RAPGEF4.
- LHB/CGA activates LHCGR.
- LHCGR activates GNAS group and GNAQ group.
- alpha-Melanotropin/beta-Melanotropin/gamma-Melanotropin activates MC2R/MC3R/MC4R.
- MC2R/MC3R/MC4R activates GNAS group, GNAI1 group and GNAQ group.
- Corticotropin activates MC2R/MC3R/MC4R.
- GAST activates CCKBR.
- CCKBR activates GNAQ group and GNA12 group (GNA12, GNA13, GNB1, GNB2, GNB5, GNG3, GNG4, GNG7, GNG8, GNG10, GNG11, GNG14, GNG12, GNG13, GNGT1, GNGT2, 122201058 [GNG3]).
- GNA12 group activates RHOA.
- GUCA2B/GUCA2A activates GUCY2C.
- GUCY2C activates 3',5'-Cyclic GMP.
- CCK activates CCKAR/CCKBR.
- CCKAR/CCKBR activates GNAQ group and GNA12 group.
- GIP activates GIPR.
- GIPR activates GNAS group.
- PRL activates PRLR.
- PRLR activates JAK2.
- JAK2 activates STAT3/STAT5B/122205911 [STAT5A].
- Triiodothyronine activates THRA/THRB.
- VIP activates VIPR1.
- VIPR1 activates GNAS group, GNAI1 group and GNAQ group.
- Glucagon-like peptide 1 activates GLP1R.
- GLP1R activates GNAS group and GNAQ group.
- Triiodothyronine activates ITGAV group (ITGAV, 122205880 [ITGB3], 122212794 [ITGB3], 122212796 [ITGB3]).
- ITGAV group activates PLCB3 group and SRC.
- Thyroxine activates ITGAV group.
- Calcitonin gene-related peptide 1/Calcitonin gene-related peptide 2 activates CALCR.
- CALCR activates GNAI1 group and GNAQ group.
- MLN activates MLNR.
- AMH activates AMHR2.
- AMHR2 activates SMAD1/SMAD5/SMAD9.
- AMHR2 binds ACVR1/BMPR1A/BMPR1B.
- SMAD1/SMAD5/SMAD9 activates SMAD4.
- Estradiol-17beta activates ESR1/ESR2 and GPER1.
- GPER1 activates GNAS group.
- ESR1/ESR2 activates SRC.
- SRC activates PIK3CA group.
- PTH activates PTH1R.
- PTH1R activates GNAQ group and GNAS group.
- ADIPOQ activates ADIPOR1/ADIPOR2.
- ADIPOR1/ADIPOR2 activates APPL1.
- APPL1 activates STK11.
- LEP activates LEPR.
- LEPR activates JAK2.
- THPO activates MPL.
- MPL activates JAK2.

Genes:
- PIK3CA (122198690): phosphatidylinositol-4,5-bisphosphate 3-kinase catalytic subunit alpha/beta/delta [K00922; EC 2.7.1.153]
- PIK3CD (122227659): phosphatidylinositol-4,5-bisphosphate 3-kinase catalytic subunit alpha/beta/delta [K00922; EC 2.7.1.153]
- PIK3CB (122229483): phosphatidylinositol-4,5-bisphosphate 3-kinase catalytic subunit alpha/beta/delta [K00922; EC 2.7.1.153]
- DIO1 (122227151): type I thyroxine 5'-deiodinase [K01562; EC 1.21.99.4]
- PIK3R2 (122214173): phosphoinositide-3-kinase regulatory subunit alpha/beta/delta [K02649]
- PIK3R1 (122220865): phosphoinositide-3-kinase regulatory subunit alpha/beta/delta [K02649]
- 122226940: phosphoinositide-3-kinase regulatory subunit alpha/beta/delta [K02649]
- ADRA1A (122217494): adrenergic receptor alpha-1A [K04135]
- ADRA1B (122225185): adrenergic receptor alpha-1B [K04136]
- ADRA1D (122215775): adrenergic receptor alpha-1D [K04137]
- ADRA2A (122202602): adrenergic receptor alpha-2A [K04138]
- ADRA2B (122215097): adrenergic receptor alpha-2B [K04139]
- ADRA2C (122217268): adrenergic receptor alpha-2C [K04140]
- ADRB1 (122202285): adrenergic receptor beta-1 [K04141]
- ADRB2 (122226515): adrenergic receptor beta-2 [K04142]
- ADRB3 (122216903): adrenergic receptor beta-3 [K04143]
- DRD1 (122201332): dopamine receptor D1 [K04144]
- DRD2 (122200445): dopamine receptor D2 [K04145]
- DRD3 (122230277): dopamine receptor D3 [K04146]
- DRD4 (122200632): dopamine receptor D4 [K04147]
- AGTR1 (122229703): angiotensin II receptor type 1 [K04166]
- CCKAR (122218548): cholecystokinin A receptor [K04194]
- CCKBR (122201249): cholecystokinin B receptor [K04195]
- MC2R (122203760): melanocortin 2 receptor [K04200]
- MC3R (122214818): melanocortin 3 receptor [K04201]
- MC4R (122203742): melanocortin 4 receptor [K04202]
- OPRD1 (122227629): delta-type opioid receptor [K04213]
- OPRK1 (122211164): kappa-type opioid receptor [K04214]
- OPRM1 (122220513): mu-type opioid receptor [K04215]
- OPRL1 (122215286): nociceptin receptor [K04216]
- SSTR1 (122221306): somatostatin receptor 1 [K04217]
- SSTR2 (122207404): somatostatin receptor 2 [K04218]
- SSTR3 (122225093): somatostatin receptor 3 [K04219]
- SSTR4 (122214980): somatostatin receptor 4 [K04220]
- SSTR5 (122210189): somatostatin receptor 5 [K04221]
- AVPR1A (122223658): arginine vasopressin receptor 1A [K04226]
- AVPR1B (122212348): arginine vasopressin receptor 1B [K04227]
- OXTR (122203329): oxytocin receptor [K04229]
- HCRTR1 (122227255): hypocretin (orexin) receptor 1 [K04238]
- HCRTR2 (122219053): hypocretin (orexin) receptor 2 [K04239]
- GPER1 (122210193): G-protein coupled estrogen receptor 1 [K04246]
- FSHR (122216041): follicle stimulating hormone receptor [K04247]
- LHCGR (122216037): lutropin-choriogonadotropic hormone receptor [K04248]
- TSHR (122223003): thyrotropin receptor [K04249]
- GNRHR (122218182): gonadotropin-releasing hormone receptor [K04280]
- TRHR (122211008): thyrotropin-releasing hormone receptor [K04282]
- 122214827: thyrotropin-releasing hormone receptor [K04282]
- GHSR (122198630): growth hormone secretagogue receptor [K04284]
- PRLHR (122202655): prolactin releasing hormone receptor [K04314]
- MCHR1 (122225160): melanin-concentrating hormone receptor 1 [K04320]
- PRKACA (122214051): protein kinase A [K04345; EC 2.7.11.11]
- PRKACB (122227724): protein kinase A [K04345; EC 2.7.11.11]
- GNA12 (122209427): guanine nucleotide-binding protein subunit alpha-12 [K04346]
- GNG14 (122214003): guanine nucleotide-binding protein G(I)/G(S)/G(O) subunit gamma-12 [K04347]
- GNG12 (122227540): guanine nucleotide-binding protein G(I)/G(S)/G(O) subunit gamma-12 [K04347]
- RAPGEF4 (122226250): Rap guanine nucleotide exchange factor 4 [K04351]
- JAK2 (122205362): Janus kinase 2 [K04447; EC 2.7.10.2]
- SMAD4 (122204203): mothers against decapentaplegic homolog 4 [K04501]
- RHOA (122214341): Ras homolog gene family, member A [K04513]
- INS (122200535): insulin [K04526]
- INSR (122213899): insulin receptor [K04527; EC 2.7.10.1]
- GNAO1 (122209035): guanine nucleotide-binding protein G(o) subunit alpha [K04534]
- GNB1 (122226813): guanine nucleotide-binding protein G(I)/G(S)/G(T) subunit beta-1 [K04536]
- GNB2 (122209485): guanine nucleotide-binding protein G(I)/G(S)/G(T) subunit beta-2 [K04537]
- GNB5 (122222027): guanine nucleotide-binding protein subunit beta-5 [K04539]
- GNG3 (122199593): guanine nucleotide-binding protein G(I)/G(S)/G(O) subunit gamma-3 [K04540]
- 122201058: guanine nucleotide-binding protein G(I)/G(S)/G(O) subunit gamma-3 [K04540]
- GNG4 (122202528): guanine nucleotide-binding protein G(I)/G(S)/G(O) subunit gamma-4 [K04541]
- GNG7 (122213725): guanine nucleotide-binding protein G(I)/G(S)/G(O) subunit gamma-7 [K04543]
- GNG8 (122208629): guanine nucleotide-binding protein G(I)/G(S)/G(O) subunit gamma-8 [K04544]
- GNG10 (122204702): guanine nucleotide-binding protein G(I)/G(S)/G(O) subunit gamma-10 [K04545]
- GNG11 (122213473): guanine nucleotide-binding protein G(I)/G(S)/G(O) subunit gamma-11 [K04546]
- GNG13 (122209965): guanine nucleotide-binding protein G(I)/G(S)/G(O) subunit gamma-13 [K04547]
- GNGT1 (122207754): guanine nucleotide-binding protein G(T) subunit gamma-T1 [K04548]
- GNGT2 (122206302): guanine nucleotide-binding protein G(I)/G(S)/G(O) subunit gamma-T2 [K04549]
- CALCR (122213472): calcitonin receptor [K04576]
- CRHR1 (122206998): corticotropin releasing hormone receptor 1 [K04578]
- CRHR2 (122209526): corticotropin releasing hormone receptor 2 [K04579]
- GIPR (122208042): gastric inhibitory polypeptide receptor [K04580]
- GLP1R (122219868): glucagon-like peptide 1 receptor [K04581]
- GCGR (122206485): glucagon receptor [K04583]
- GHRHR (122213515): growth hormone releasing hormone receptor [K04584]
- PTH1R (122214270): parathyroid hormone receptor 1 [K04585]
- VIPR1 (122198420): vasoactive intestinal peptide receptor 1 [K04589]
- GNAI1 (122206866): guanine nucleotide-binding protein G(i) subunit alpha [K04630]
- GNAI2 (122214373): guanine nucleotide-binding protein G(i) subunit alpha [K04630]
- GNAI3 (122228292): guanine nucleotide-binding protein G(i) subunit alpha [K04630]
- GNAS (122215356): guanine nucleotide-binding protein G(s) subunit alpha [K04632]
- 122215360: guanine nucleotide-binding protein G(s) subunit alpha [K04632]
- GNAQ (122204407): guanine nucleotide-binding protein G(q) subunit alpha [K04634]
- GNA11 (122213746): guanine nucleotide-binding protein subunit alpha-11 [K04635]
- GNA13 (122205798): guanine nucleotide-binding protein subunit alpha-13 [K04639]
- AMH (122213712): anti-mullerian hormone [K04665]
- AMHR2 (122224616): anti-mullerian hormone receptor type-2 [K04672; EC 2.7.11.30]
- BMPR1A (122202816): bone morphogenetic protein receptor type-1A [K04673; EC 2.7.11.30]
- ACVR1 (122226147): activin receptor type-1 [K04675; EC 2.7.11.30]
- SMAD1 (122217818): mothers against decapentaplegic homolog 1 [K04676]
- STAT3 (122205914): signal transducer and activator of transcription 3 [K04692]
- MCHR2 (122219113): melanin-concentrating hormone receptor 2 [K05054]
- LEPR (122227487): leptin receptor [K05062]
- EPOR (122213305): erythropoietin receptor [K05079]
- GHR (122226891): growth hormone receptor [K05080]
- PRLR (122227595): prolactin receptor [K05081]
- MPL (122226832): thrombopoietin receptor [K05082]
- IGF1R (122221672): insulin-like growth factor 1 receptor [K05087; EC 2.7.10.1]
- CCK (122230244): cholecystokinin [K05226]
- POMC (122215271): proopiomelanocortin [K05228]
- SST (122198742): somatostatin [K05237]
- AVP (122214951): arginine vasopressin [K05242]
- OXT (122214950): oxytocin-neurophysin 1 [K05243]
- HCRT (122207122): hypocretin (orexin) neuropeptide [K05246]
- 122200557: follitropin subunit beta [K05250]
- TSHB (122227258): thyrotropin subunit beta [K05251]
- 122214949: gonadotropin-releasing hormone [K05252]
- GNRH1 (122217505): gonadotropin-releasing hormone [K05252]
- TRH (122204110): thyrotropin-releasing hormone [K05253]
- GHRL (122203744): ghrelin [K05254]
- CRH (122210499): corticotropin-releasing hormone [K05256]
- UCN2 (122213380): urocortin 2/3 [K05257]
- UCN3 (122225489): urocortin 2/3 [K05257]
- GIP (122207197): gastric inhibitory polypeptide [K05258]
- GCG (122228204): glucagon [K05259]
- GHRH (122215195): growth hormone-releasing hormone [K05260]
- PTH (122201024): parathyroid hormone [K05261]
- VIP (122219211): vasoactive intestinal peptide [K05264]
- MLN (122219792): motilin [K05265]
- MLNR (122198902): motilin receptor [K05266]
- PRLH (122228457): prolactin-releasing peptide [K05269]
- LEP (122213550): leptin [K05424]
- EPO (122209945): erythropoietin [K05437]
- 122206336: growth hormone [K05438]
- PRL (122219513): prolactin [K05439]
- IGF1 (122225002): insulin-like growth factor 1 [K05459]
- THRA (122205846): thyroid hormone receptor alpha [K05547]
- SRC (122215572): tyrosine-protein kinase Src [K05704; EC 2.7.10.2]
- DRD5 (122217253): dopamine receptor D5 [K05840]
- PLCB3 (122200177): phosphatidylinositol phospholipase C, beta [K05858; EC 3.1.4.11]
- PLCB1 (122215803): phosphatidylinositol phospholipase C, beta [K05858; EC 3.1.4.11]
- PLCB4 (122215806): phosphatidylinositol phospholipase C, beta [K05858; EC 3.1.4.11]
- PLCB2 (122222194): phosphatidylinositol phospholipase C, beta [K05858; EC 3.1.4.11]
- ITGAV (122226366): integrin alpha V [K06487]
- 122205880: integrin beta-3-like [K06493]
- 122212794: integrin beta-3 [K06493]
- 122212796: integrin beta-3-like [K06493]
- THPO (122230090): thrombopoietin [K06854]
- IRS2 (122214992): insulin receptor substrate 2 [K07187]
- ADIPOQ (122230131): adiponectin [K07296]
- ADIPOR1 (122211765): adiponectin receptor [K07297]
- ADIPOR2 (122224079): adiponectin receptor [K07297]
- STK11 (122213674): serine/threonine-protein kinase 11 [K07298; EC 2.7.11.1]
- PRKG1 (122201753): cGMP-dependent protein kinase 1 [K07376; EC 2.7.11.12]
- RAPGEF3 (122224470): Rap guanine nucleotide exchange factor 3 [K08014]
- IAPP (122225595): islet amyloid polypeptide [K08039]
- ADCY1 (122205274): adenylate cyclase 1 [K08041; EC 4.6.1.1]
- ADCY2 (122228354): adenylate cyclase 2 [K08042; EC 4.6.1.1]
- ADCY3 (122216552): adenylate cyclase 3 [K08043; EC 4.6.1.1]
- ADCY4 (122222398): adenylate cyclase 4 [K08044; EC 4.6.1.1]
- ADCY5 (122198936): adenylate cyclase 5 [K08045; EC 4.6.1.1]
- ADCY6 (122224489): adenylate cyclase 6 [K08046; EC 4.6.1.1]
- ADCY7 (122207782): adenylate cyclase 7 [K08047; EC 4.6.1.1]
- ADCY8 (122210738): adenylate cyclase 8 [K08048; EC 4.6.1.1]
- ADCY9 (122210318): adenylate cyclase 9 [K08049; EC 4.6.1.1]
- SLC16A10 (122220283): MFS transporter, MCT family, solute carrier family 16 (monocarboxylic acid transporters), member 10 [K08187]
- THRB (122198604): thyroid hormone receptor beta [K08362]
- LHB (122208885): lutropin subunit beta [K08521]
- CGA (122219093): glycoprotein hormones alpha chain [K08522]
- ESR1 (122220501): estrogen receptor alpha [K08550]
- ESR2 (122222811): estrogen receptor beta [K08551]
- APPL1 (122214485): DCC-interacting protein 13 alpha [K08733]
- SLCO1C1 (122224306): solute carrier organic anion transporter family, member 1C [K08747]
- AGT (122201886): angiotensinogen [K09821]
- 122205911: signal transducer and activator of transcription 5A [K11223]
- STAT5B (122205913): signal transducer and activator of transcription 5B [K11224]
- GUCY2C (122224279): heat-stable enterotoxin receptor [K12320; EC 4.6.1.2]
- NPR1 (122211573): atrial natriuretic peptide receptor 1 [K12323; EC 4.6.1.2]
- NPR2 (122205216): atrial natriuretic peptide receptor 2 [K12324; EC 4.6.1.2]
- NPR3 (122227739): atrial natriuretic peptide clearance receptor [K12325]
- NPPA (122227486): natriuretic peptide A [K12334]
- NPPB (122228365): natriuretic peptide B [K12335]
- NPPC (122228366): natriuretic peptide C [K12336]
- NOS1 (122203491): nitric-oxide synthase, brain [K13240; EC 1.14.13.39]
- BMPR1B (122218030): bone morphogenetic protein receptor type-1B [K13578; EC 2.7.11.30]
- GAST (122206012): gastrin [K13768]
- IGF2 (122200534): insulin-like growth factor 2 [K13769]
- SLC40A1 (122226378): solute carrier family 40 (iron-regulated transporter), member 1 [K14685]
- HEPHL1 (122200690): hephaestin [K14735; EC 1.16.3.1]
- PDYN (122214945): proenkephalin B (prodynorphin) [K15840]
- IRS1 (122226714): insulin receptor substrate 1 [K16172]
- SMAD5 (122217990): mothers against decapentaplegic homolog 5 [K16790]
- SMAD9 (122229193): mothers against decapentaplegic homolog 9 [K16791]
- 122210266: insulin receptor substrate 3 [K17445]
- DIO2 (122221391): type II thyroxine 5'-deiodinase [K17904; EC 1.21.99.4]
- PRKG2 (122217091): cGMP-dependent protein kinase 2 [K19477; EC 2.7.11.12]
- HAMP (122208265): hepcidin [K23106]
- UCN (122215127): urocortin [K23142]
- GUCA2B (122228214): guanylate cyclase activator 2 [K25556]
- GUCA2A (122228788): guanylate cyclase activator 2 [K25556]
